# Protein export - Vagococcus zengguangii
KEGG pathway vao03060
Organism: Vagococcus zengguangii (Prokaryotes > Bacteria > Bacilli > Vagococcus)
The steps and any description are KEGG's general ones. This genome's genes are matched to them by orthology.
Only part of this genome's gene assignments is listed here.
Class: Genetic Information Processing > Folding, sorting and degradation

The protein export is the active transport of proteins from the cytoplasm to the exterior of the cell, or to the periplasmic compartment in Gram-negative bacteria. The sec dependent pathway is the general protein export system that transports newly synthesized proteins into or across the cell membrane. The translocation channel is formed from a conserved trimeric membrane protein complex, called the Sec61/SecY complex. The twin-arginine translocation (Tat) pathway is another protein transport system that transports folded proteins in bacteria, archaea, and chloroplasts. Many Tat systems comprise three functionally different membrane proteins, TatA, TatB, and TatC, but TatA and TatE seem to have overlapping functions, with TatA having by far the more important role.

Genes
  ffs (FA707_02310): signal recognition particle 4.5S RNA [K01983]
  secA (FA707_06145): preprotein translocase subunit SecA [K03070; EC 7.4.2.8]
  secE (FA707_07120): preprotein translocase subunit SecE [K03073]
  secG (FA707_03940): preprotein translocase subunit SecG [K03075]
  secY (FA707_00410): preprotein translocase subunit SecY [K03076]
  lepB (FA707_03820): signal peptidase I [K03100; EC 3.4.21.89]
  lepB (FA707_04270): signal peptidase I [K03100; EC 3.4.21.89]
  lepB (FA707_06990): signal peptidase I [K03100; EC 3.4.21.89]
  lepB (FA707_07015): signal peptidase I [K03100; EC 3.4.21.89]
  ftsY (FA707_02565): fused signal recognition particle receptor [K03110]
  yajC (FA707_09550): preprotein translocase subunit YajC [K03210]
  FA707_10415: membrane protein insertase YidC [K03217]
